One subsystem of EMBL GEMs Chlorobium tepidum TLS, a genome-scale metabolic model of Chlorobium tepidum TLS: 5 reactions and 3 genes.
The model file names no subsystems; reactions are grouped by the subsystem or pathway that their identifiers have in BiGG, VMH, KEGG or MetaCyc, so a group may be only a fragment of its pathway.

1. Oxygen Independent coproporphyrinogen-III oxidase
   2 S-Adenosyl-L-methionine + Coproporphyrinogen III + 2 NADPH + 2 Ferredoxin (oxidized form 4:2) -> 2 CO2 + 2 5'-Deoxyadenosine + 2 H+ + 2 L-Methionine + 2 NADP+ + Protoporphyrinogen IX + 2 Ferredoxin (reduced form 4:2)  (cytosol)
   Genes: NP_662886.1

2. Hydroxymethylpyrimidine kinase (CTP)
   4-Amino-5-hydroxymethyl-2-methylpyrimidine + CTP -> 4-Amino-2-methyl-5-phosphomethylpyrimidine + CDP + H+  (cytosol)
   Genes: NP_662067.1

3. Hydroxymethylpyrimidine kinase (UTP)
   4-Amino-5-hydroxymethyl-2-methylpyrimidine + UTP -> 4-Amino-2-methyl-5-phosphomethylpyrimidine + H+ + UDP  (cytosol)
   Genes: NP_662067.1

4. Hydroxymethylpyrimidine kinase (GTP)
   4-Amino-5-hydroxymethyl-2-methylpyrimidine + GTP -> 4-Amino-2-methyl-5-phosphomethylpyrimidine + GDP + H+  (cytosol)
   Genes: NP_662067.1

5. Phosphopantothenate-cysteine ligase, EC 6.3.2.5
   D-4'-Phosphopantothenate + CTP + L-Cysteine -> N-((R)-4-Phosphopantothenoyl)-L-cysteine + CDP + H+ + Phosphate  (cytosol)
   Genes: NP_661113.1

Subsystem: Vitamins and Cofactor Biosynthesis